# Oxidative phosphorylation - Shouchella clausii
KEGG pathway bcl00190
Organism: Shouchella clausii (Prokaryotes > Bacteria > Bacilli > Shouchella)
The steps and any description are KEGG's general ones. This genome's genes are matched to them by orthology.
Class: Metabolism > Energy metabolism

## Reactions
- Succinate + Quinone => Fumarate + Hydroquinone. Quinone + Succinate <=> Hydroquinone + Fumarate (R02164, EC 1.3.5.1). Catalysed by succinate dehydrogenase flavoprotein subunit: sdhA (ABC2663); succinate dehydrogenase iron-sulfur subunit: sdhB (ABC2662); succinate dehydrogenase cytochrome b subunit: sdhC (ABC2664).

## Other genes on the map
- ABC2924: NADH dehydrogenase [K03885; EC 1.6.5.9]
- qcrA (ABC1907): menaquinol-cytochrome c reductase iron-sulfur subunit [K03886; EC 7.1.1.8]
- qcrB (ABC1908): menaquinol-cytochrome c reductase cytochrome b subunit [K03887; EC 7.1.1.8]
- qcrC (ABC1909): menaquinol-cytochrome c reductase cytochrome b/c subunit [K03888; EC 7.1.1.8]
- ctaB (ABC2902): cytochrome oxidase assembly factor [K02257; EC 2.5.1.141]
- ctaF (ABC2390): cytochrome caa3 oxidase subunit IV CoxD [K02277; EC 7.1.1.9]
- ctaE (ABC2391): cytochrome caa3 oxidase subunit III CoxC [K02276; EC 7.1.1.9]
- ctaD (ABC2392): cytochrome caa3 oxidase subunit I CoxA [K02274; EC 7.1.1.9]
- ctaC (ABC2393): cytochrome caa3 oxidase subunit II CoxB [K02275; EC 7.1.1.9]
- ctaA (ABC2394): cytochrome caa3 oxidase controlling protein [K02259; EC 1.17.99.9]
- qoxD (ABC2134): cytochrome aa3 quinol oxidase subunit IV QoxD [K02829; EC 7.1.1.5]
- qoxC (ABC2135): cytochrome aa3 quinol oxidase subunit III QoxC [K02828; EC 7.1.1.5]
- qoxB (ABC2136): cytochrome aa3 quinol oxidase subunit I QoxB [K02827; EC 7.1.1.5]
- qoxA (ABC2137): cytochrome aa3 quinol oxidase subunit II QoxA [K02826; EC 7.1.1.5]
- ABC1287: cytochrome d ubiquinol oxidase subunit I CydA [K00425; EC 7.1.1.7]
- ABC1286: cytochrome d ubiquinol oxidase subunit II CydB [K00426; EC 7.1.1.7]
- atpA (ABC3853): F0F1-type ATP synthase alpha chain [K02111; EC 7.1.2.2, 7.2.2.1]
- atpD (ABC3851): F0F1-type ATP synthase beta chain [K02112; EC 7.1.2.2, 7.2.2.1]
- atpG (ABC3852): F0F1-type ATP synthase gamma chain [K02115]
- atpH (ABC3854): F0F1-type ATP synthase delta chain [K02113]
- atpC (ABC3850): F0F1-type ATP synthase epsilon chain [K02114]
- atpB (ABC3857): F0F1-type ATP synthase A chain [K02108]
- atpF (ABC3855): F0F1-type ATP synthase B chain [K02109]
- atpE (ABC3856): F0F1-type ATP synthase C chain [K02110]
- ppaC (ABC2903): manganese-dependent inorganic pyrophosphatase [K15986; EC 3.6.1.1]
- hprP (ABC3052): phosphoglycolate phosphatase [K06019; EC 3.6.1.1]

## Compounds on the reference map, across all species
H2O; ATP; NAD+; NADH; Oxygen; ADP; Orthophosphate; Diphosphate; Succinate; H+; Fumarate; Triphosphate

## Modules complete in this genome
- Cytochrome bc1 complex respiratory unit (M00151)
- Cytochrome c oxidase, prokaryotes (M00155)
- Cytochrome aa3-600 menaquinol oxidase (M00416)
- F-type ATPase, prokaryotes and chloroplasts (M00157)
